tRNA Aminoacylation

Organism: Schizosaccharomyces pombe
Source: Reactome R-SPO-379724; GO: tRNA aminoacylation for protein translation (GO:0006418)

Inferred computationally, by protein orthology, from the curated human pathway; names of forms and residue numbers follow that pathway's proteins.

Part of: Translation
Child pathways:
- Cytosolic tRNA aminoacylation
- Mitochondrial tRNA aminoacylation

References, PMID: 5324173, 1894595, 5324172, 764868, 18767960, 18682559, 182209, 16125937

Members (sub-pathways included) (2): ceo2, ipp1